Isopentenyl diphosphate biosynthesis via DXP pathway in Shewanella benthica KT99

Class: Isoprenoid biosynthesis. Proteins placed by automatic annotation (unreviewed entries).

Sub-pathway: isopentenyl diphosphate from 1-deoxy-D-xylulose 5-phosphate
Step 1 of 6: 1-deoxy-D-xylulose-5-phosphate reductoisomerase (EC 1.1.1.267). Genes: dxr (KT99_05052, A9D8M4)
  2-C-methyl-D-erythritol 4-phosphate + NADP(+) = 1-deoxy-D-xylulose 5-phosphate + NADPH + H(+) [RHEA:13717]
Step 2 of 6: 2-C-methyl-D-erythritol 4-phosphate cytidylyltransferase (EC 2.7.7.60). Genes: ispD (KT99_17186, A9D5R3)
  2-C-methyl-D-erythritol 4-phosphate + CTP + H(+) = 4-CDP-2-C-methyl-D-erythritol + diphosphate [RHEA:13429]
Step 3 of 6: 4-(cytidine 5'-diphospho)-2-C-methyl-D-erythritol kinase (EC 2.7.1.148). Genes: ispE (KT99_21069, A9DBC7)
  4-CDP-2-C-methyl-D-erythritol + ATP = 4-CDP-2-C-methyl-D-erythritol 2-phosphate + ADP + H(+) [RHEA:18437]
Step 4 of 6: 2-C-methyl-D-erythritol 2,4-cyclodiphosphate synthase (EC 4.6.1.12). Genes: ispF (KT99_17181, A9D5R0)
  4-CDP-2-C-methyl-D-erythritol 2-phosphate = 2-C-methyl-D-erythritol 2,4-cyclic diphosphate + CMP [RHEA:23864]
Step 5 of 6: (E)-4-hydroxy-3-methylbut-2-enyl-diphosphate synthase (flavodoxin) (EC 1.17.7.3). Genes: ispG (KT99_16094, A9D321)
  (2E)-4-hydroxy-3-methylbut-2-enyl diphosphate + oxidized [flavodoxin] + H2O + 2 H(+) = 2-C-methyl-D-erythritol 2,4-cyclic diphosphate + reduced [flavodoxin] [RHEA:43604]
Step 6 of 6: 4-hydroxy-3-methylbut-2-enyl diphosphate reductase (EC 1.17.7.4). Genes: ispH (KT99_03839, A9DAV1)
  dimethylallyl diphosphate + 2 oxidized [2Fe-2S]-[ferredoxin] + H2O = (2E)-4-hydroxy-3-methylbut-2-enyl diphosphate + 2 reduced [2Fe-2S]-[ferredoxin] + 2 H(+) [RHEA:24825]
  isopentenyl diphosphate + 2 oxidized [2Fe-2S]-[ferredoxin] + H2O = (2E)-4-hydroxy-3-methylbut-2-enyl diphosphate + 2 reduced [2Fe-2S]-[ferredoxin] + 2 H(+) [RHEA:24488]
